Organism: Litoreibacter ascidiaceicola. Proteins placed by automatic annotation (unreviewed entries).

Sub-pathway: 3-deoxy-D-manno-octulosonate from D-ribulose 5-phosphate
Step 2 of 3: 3-deoxy-8-phosphooctulonate synthase (EC 2.5.1.55). Genes: kdsA (SAMN05444273_1053, A0A1M5AEY6)
  D-arabinose 5-phosphate + phosphoenolpyruvate + H2O = 3-deoxy-alpha-D-manno-2-octulosonate-8-phosphate + phosphate [RHEA:14053]

Pathway: 3-deoxy-D-manno-octulosonate biosynthesis (carbohydrate biosynthesis) in Litoreibacter ascidiaceicola.
